L-methionine biosynthesis via salvage pathway in Phaeodactylum tricornutum CCAP 1055/1

Class: Amino-acid biosynthesis. Proteins placed by automatic annotation (unreviewed entries).

Sub-pathway: L-methionine from S-methyl-5-thio-alpha-D-ribose 1-phosphate
Step 1 of 6: S-methyl-5-thioribose-1-phosphate isomerase (EC 5.3.1.23). Genes: PHATRDRAFT_23811 (B7GD47)
  5-(methylsulfanyl)-alpha-D-ribose 1-phosphate = 5-(methylsulfanyl)-D-ribulose 1-phosphate [RHEA:19989]
Step 2 of 6: methylthioribulose 1-phosphate dehydratase (EC 4.2.1.109). Genes: PHATRDRAFT_31147 (B7GDY8)
  5-(methylsulfanyl)-D-ribulose 1-phosphate = 5-methylsulfanyl-2,3-dioxopentyl phosphate + H2O [RHEA:15549]
